RNA processing > organelle machinery > RNA modification > tRNA modification
Chlamydomonas reinhardtii, MapMan bin assignment (PLAZA 5.0)

Identifier: 16.11.3.1
Parent bin: RNA processing > organelle machinery > RNA modification
Child terms with annotated genes: RNA processing > organelle machinery > RNA modification > tRNA modification > MnmA pathway (1); RNA processing > organelle machinery > RNA modification > tRNA modification > GTPase (TrmE) (1)

RNA processing > organelle machinery > RNA modification > tRNA modification > MnmA pathway (1):
- CHLRE_14g628000v5 (uncharacterized protein)

RNA processing > organelle machinery > RNA modification > tRNA modification > GTPase (TrmE) (1):
CHLRE_16g681238v5
